Pathway: Nitrotoluene degradation - Rasiella rasia
KEGG pathway mgel00633
Organism: Rasiella rasia (Prokaryotes > Bacteria > Bacteroidota > Rasiella)
The steps and any description are KEGG's general ones. This genome's genes are matched to them by orthology.
Only part of this genome's gene assignments is listed here.
Class: Metabolism > Xenobiotics biodegradation and metabolism

[Reactions]
  Trinitrotoluene => 4-Hydroxylamino-2,6-dinitrotoluene. Trinitrotoluene + 2 NADPH + 2 H+ <=> 4-Hydroxylamino-2,6-dinitrotoluene + 2 NADP+ + H2O (R08014, EC 1.-.-.-). Catalysed by nitroreductase / dihydropteridine reductase: nfsB (G5B37_05970).
  Trinitrotoluene => 4-Hydroxylamino-2,6-dinitrotoluene. Trinitrotoluene + 2 NADH + 2 H+ <=> 4-Hydroxylamino-2,6-dinitrotoluene + 2 NAD+ + H2O (R08017, EC 1.-.-.-). Catalysed by nitroreductase / dihydropteridine reductase: nfsB.
  Trinitrotoluene => 2-Hydroxylamino-4,6-dinitrotoluene. Trinitrotoluene + 2 NADH + 2 H+ <=> 2-Hydroxylamino-4,6-dinitrotoluene + 2 NAD+ + H2O (R08042, EC 1.-.-.-). Catalysed by nitroreductase / dihydropteridine reductase: nfsB.
